Polypeptide chain elongation in Enterococcus ureilyticus

Class: Protein biosynthesis. Proteins placed by automatic annotation (unreviewed entries).

Other members. Genes: efp (BCR24_09795, A0A1E5H5L2)
